Biotin metabolism in Methanobrevibacter ruminantium M1
Subsystem of AGORA2 Methanobrevibacter ruminantium M1, a genome-scale metabolic model of Methanobrevibacter ruminantium M1, version 2.01. It holds 5 reactions and 5 genes.
Reactions are grouped by the subsystem they have in other AGORA2 strains.

1. 8-amino-7-oxononanoate synthase, EC 2.3.1.47
   L-alanine + proton + Pimeloyl-CoA ⇌ 8-Amino-7-oxononanoate + Carbon dioxide + Coenzyme A  (cytoplasm)
   Genes: g.224117.CDS.2201

2. adenosylmethionine-8-amino-7-oxononanoate transaminase, EC 2.6.1.62
   8-Amino-7-oxononanoate + S-Adenosyl-L-methionine ⇌ S-Adenosyl-4-methylthio-2-oxobutanoate + 7,8-Diaminononanoate  (cytoplasm)
   Genes: g.224117.CDS.2188

3. dethiobiotin synthase, EC 6.3.3.3
   ATP + Carbon dioxide + 7,8-Diaminononanoate → ADP + Dethiobiotin + 3 proton + hydrogenphosphate  (cytoplasm)
   Genes: g.224117.CDS.2039

4. Biotin synthase, EC 2.8.1.6
   S-Adenosyl-L-methionine + Dethiobiotin + Sulfur → Biotin + 5-Deoxyadenosine + proton + L-methionine  (cytoplasm)
   Genes: g.224117.CDS.2158

5. biotin-carboxyl-carrier-protein:carbon-dioxide ligase (ADP-forming), EC 6.3.4.14
   Holocarboxylase (biotin covalent bound to Lys residue of apoC) + ATP + Bicarbonate ⇌ ADP + Carboxybiotin-carboxyl-carrier protein + proton + hydrogenphosphate  (cytoplasm)
   Genes: unknown genes and g.224117.CDS.331 and unknown gene

Genes: g.224117.CDS.2188, g.224117.CDS.2201, g.224117.CDS.331, g.224117.CDS.2158, g.224117.CDS.2039